Pathway: Chloroalkane and chloroalkene degradation - Geminocystis sp. NIES-3708
KEGG pathway gee00625
Organism: Geminocystis sp. NIES-3708 (Prokaryotes > Bacteria > Cyanobacteriota > Geminocystis)
Projected from a reference pathway through KEGG orthologs, so not all of it need apply to this organism.
Class: Metabolism > Xenobiotics biodegradation and metabolism

Reactions:
* Chloroacetaldehyde => Chloroacetic acid. Chloroacetaldehyde + NAD+ + H2O <=> Chloroacetic acid + NADH + H+ (R05286, EC 1.2.1.3). Catalysed by aldehyde dehydrogenase (NAD+): GM3708_166.
* trans-3-Chloro-2-propene-1-ol => trans-3-Chloroallyl aldehyde. trans-3-Chloro-2-propene-1-ol + NAD+ <=> trans-3-Chloroallyl aldehyde + NADH + H+ (R05233, EC 1.1.1.1). Catalysed by S-(hydroxymethyl)glutathione dehydrogenase / alcohol dehydrogenase: GM3708_3328.
* trans-3-Chloroallyl aldehyde => trans-3-Chloroacrylic acid. trans-3-Chloroallyl aldehyde + H2O <=> trans-3-Chloroacrylic acid + 2 H+ (R05237, EC 1.2.1.3). Catalysed by aldehyde dehydrogenase (NAD+): GM3708_166.
* cis-3-Chloro-2-propene-1-ol => cis-3-Chloroallyl aldehyde. cis-3-Chloro-2-propene-1-ol + NAD+ <=> cis-3-Chloroallyl aldehyde + NADH + H+ (R05234, EC 1.1.1.1). Catalysed by S-(hydroxymethyl)glutathione dehydrogenase / alcohol dehydrogenase: GM3708_3328.
* cis-3-Chloroallyl aldehyde => cis-3-Chloroacrylic acid. cis-3-Chloroallyl aldehyde + H2O <=> cis-3-Chloroacrylic acid + 2 H+ (R05238, EC 1.2.1.3). Catalysed by aldehyde dehydrogenase (NAD+): GM3708_166.
